L-lysine biosynthesis via DAP pathway in Micromonospora radicis

Class: Amino-acid biosynthesis. Proteins placed by automatic annotation (unreviewed entries).

Sub-pathway: (S)-tetrahydrodipicolinate from L-aspartate
Step 1 of 4: aspartate kinase (EC 2.7.2.4). Genes: D2L64_22625 (A0A418MPX1)
  L-aspartate + ATP = 4-phospho-L-aspartate + ADP [RHEA:23776]
Step 2 of 4: aspartate-semialdehyde dehydrogenase (EC 1.2.1.11). Genes: asd (D2L64_22620, A0A418MPM5), asd (D2L64_19340, A0A418MRN7)
  L-aspartate 4-semialdehyde + phosphate + NADP(+) = 4-phospho-L-aspartate + NADPH + H(+) [RHEA:24284]
Step 3 of 4: 4-hydroxy-tetrahydrodipicolinate synthase (EC 4.3.3.7). Genes: dapA (D2L64_04050, A0A418N0D0)
  L-aspartate 4-semialdehyde + pyruvate = (2S,4S)-4-hydroxy-2,3,4,5-tetrahydrodipicolinate + H2O + H(+) [RHEA:34171]
Step 4 of 4: 4-hydroxy-tetrahydrodipicolinate reductase (EC 1.17.1.8). Genes: dapB (D2L64_04015, A0A418MZL7)
  (S)-2,3,4,5-tetrahydrodipicolinate + NAD(+) + H2O = (2S,4S)-4-hydroxy-2,3,4,5-tetrahydrodipicolinate + NADH + H(+) [RHEA:35323]
  (S)-2,3,4,5-tetrahydrodipicolinate + NADP(+) + H2O = (2S,4S)-4-hydroxy-2,3,4,5-tetrahydrodipicolinate + NADPH + H(+) [RHEA:35331]

Sub-pathway: LL-2,6-diaminopimelate from (S)-tetrahydrodipicolinate (succinylase route)
Step 1 of 3: 2,3,4,5-tetrahydropyridine-2,6-dicarboxylate N-succinyltransferase (EC 2.3.1.117). Genes: dapD (D2L64_24195, A0A418MNW6)
  (S)-2,3,4,5-tetrahydrodipicolinate + succinyl-CoA + H2O = (S)-2-succinylamino-6-oxoheptanedioate + CoA [RHEA:17325]

Sub-pathway: DL-2,6-diaminopimelate from LL-2,6-diaminopimelate
Step 1 of 1: diaminopimelate epimerase (EC 5.1.1.7). Genes: dapF (D2L64_04365, A0A418N124)
  (2S,6S)-2,6-diaminopimelate = meso-2,6-diaminopimelate [RHEA:15393]

Sub-pathway: L-lysine from DL-2,6-diaminopimelate
Step 1 of 1: diaminopimelate decarboxylase (EC 4.1.1.20). Genes: lysA (D2L64_24720, A0A418MNR9)
  meso-2,6-diaminopimelate + H(+) = L-lysine + CO2 [RHEA:15101]
